Methionine Metabolism in Roseovarius atlanticus R12B
Subsystem of EMBL GEMs Roseovarius atlanticus R12B, a genome-scale metabolic model of Roseovarius atlanticus R12B. It holds 17 reactions and 15 genes.
The model file names no subsystems; reactions are grouped by the subsystem or pathway that their identifiers have in BiGG, VMH, KEGG or MetaCyc, so a group may be only a fragment of its pathway.

1. Homoserine O trans acetylase, EC 2.3.1.31
   Acetyl-CoA + L-Homoserine <=> CoA + O Acetyl L homoserine  (cytosol)
   Genes: WP_057789229.1 or WP_057792829.1

2. O acetylhomoserine  thiol  lyase, EC 2.5.1.49
   Hydrogen sulfide + O Acetyl L homoserine => Acetate + H+ + L-Homocysteine  (cytosol)
   Genes: WP_057792829.1

3. Homocysteine S-methyltransferase, EC 2.1.1.10
   S-Adenosyl-L-methionine + L-Homocysteine => S-Adenosyl-L-homocysteine + H+ + L-Methionine  (cytosol)
   Genes: WP_057790878.1

4. Cytosine 5 methyltransferase, EC 2.1.1.37
   S-Adenosyl-L-methionine + Cytosine <=> S-Adenosyl-L-homocysteine + H+ + 5-Methylcytosine  (cytosol)

5. Methionine adenosyltransferase, EC 2.5.1.6
   ATP + H2O + L-Methionine => S-Adenosyl-L-methionine + Phosphate + Diphosphate  (cytosol)
   Genes: WP_057790243.1 or WP_057794944.1

6. Methionine oxidation (spontaneous)
   Hydrogen peroxide + L-Methionine => H2O + L-Methionine Sulfoxide  (cytosol)
   Genes: none (spontaneous)

7. L-methionine-S-oxide reductase, EC 1.8.4.14
   L-Methionine Sulfoxide + Reduced thioredoxin => H2O + L-Methionine + Oxidized thioredoxin  (cytosol)
   Genes: WP_057791537.1 or WP_057791539.1

8. Methionine oxidation 2 (spontaneous)
   Hydrogen peroxide + L-Methionine => H2O + L-methionine-R-sulfoxide  (cytosol)
   Genes: none (spontaneous)

9. L-methionine-R-sulfoxide reductase, EC 1.8.4.14
   L-methionine-R-sulfoxide + Reduced thioredoxin => H2O + L-Methionine + Oxidized thioredoxin  (cytosol)
   Genes: WP_057791537.1 or (WP_057789940.1 and WP_057790027.1) or (WP_057789940.1 and WP_057795333.1)

10. Methionine synthase, EC 2.1.1.13
   5-Methyltetrahydrofolate + L-Homocysteine => H+ + L-Methionine + 5,6,7,8-Tetrahydrofolate  (cytosol)
   Genes: WP_057789581.1 or WP_057794942.1

11. METS, EC 2.1.1.13
   5-Methyltetrahydrofolate + L-Homocysteine => L-Methionine + 5,6,7,8-Tetrahydrofolate  (cytosol)
   Genes: WP_057794942.1

12. Homoserine O-succinyltransferase, EC 2.3.1.46
   L-Homoserine + Succinyl-CoA => CoA + O-Succinyl-L-homoserine  (cytosol)
   Genes: WP_057789229.1

13. O-succinylhomoserine lyase (L-cysteine), EC 2.5.1.48
   L-Cysteine + O-Succinyl-L-homoserine => L-Cystathionine + H+ + Succinate  (cytosol)
   Genes: WP_057792829.1 or (WP_057791927.1 and WP_057793751.1)

14. Cystathionine g lyase, EC 4.4.1.1
   L-Cystathionine + H2O => 2-Oxobutanoate + L-Cysteine + Ammonium  (cytosol)
   Genes: WP_057791927.1

15. Cystathionine b-lyase, EC 4.4.1.8
   L-Cystathionine + H2O => L-Homocysteine + Ammonium + Pyruvate  (cytosol)
   Genes: WP_057791095.1 or WP_057792829.1

16. O-succinylhomoserine lyase (H2S), EC 2.5.1.48
   Hydrogen sulfide + O-Succinyl-L-homoserine => H+ + L-Homocysteine + Succinate  (cytosol)
   Genes: WP_057792829.1

17. O succinylhomoserine lyase  elimination   reversible, EC 4.2.99.9
   H2O + O-Succinyl-L-homoserine => 2-Oxobutanoate + H+ + Ammonium + Succinate  (cytosol)
   Genes: WP_057791927.1 and WP_057793751.1

Genes: WP_057792829.1, WP_057791927.1, WP_057791095.1, WP_057790878.1, WP_057789229.1, WP_057790243.1, WP_057794944.1, WP_057789581.1, WP_057794942.1, WP_057791537.1, WP_057791539.1, WP_057789940.1, WP_057790027.1, WP_057795333.1, WP_057793751.1